# Proteasome - Salvelinus fontinalis (brook trout)
KEGG pathway sfon03050
Organism: Salvelinus fontinalis (brook trout) (Eukaryotes > Animals > Fishes > other Teleostei)
The steps and any description are KEGG's general ones. This genome's genes are matched to them by orthology.
Class: Genetic Information Processing > Folding, sorting and degradation

[Genes]
* 129834596: proteasome subunit alpha type-1-like [K02725; EC 3.4.25.1]
* 129854406: proteasome subunit alpha type-1-like [K02725; EC 3.4.25.1]
* 129854985: proteasome subunit alpha type-1-like [K02725; EC 3.4.25.1]
* 129862770: proteasome subunit alpha type-1 isoform X1 [K02725; EC 3.4.25.1]
* psma2b (129820235): (RefSeq) proteasome_alpha_type_2 domain-containing protein [K02726; EC 3.4.25.1]
* 129830969: proteasome subunit alpha type-2-like [K02726; EC 3.4.25.1]
* 129856952: proteasome subunit alpha type-2-like [K02726; EC 3.4.25.1]
* 129812026: proteasome subunit alpha type-3-like [K02727; EC 3.4.25.1]
* 129812799: proteasome subunit alpha type-3 [K02727; EC 3.4.25.1]
* 129834883: proteasome subunit alpha type-4-like [K02728; EC 3.4.25.1]
* 129834894: proteasome subunit alpha type-4-like [K02728; EC 3.4.25.1]
* psma4 (129862845): (RefSeq) proteasome subunit alpha type-4 isoform X1 [K02728; EC 3.4.25.1]
* psma5 (129815611): (RefSeq) proteasome subunit alpha type-5 [K02729; EC 3.4.25.1]
* 129813077: proteasome subunit alpha type-6-like [K02730; EC 3.4.25.1]
* 129817644: proteasome subunit alpha type-6-like isoform X1 [K02730; EC 3.4.25.1]
* 129822641: proteasome subunit alpha type-6-like [K02730; EC 3.4.25.1]
* 129824840: proteasome subunit alpha type-6 [K02730; EC 3.4.25.1]
* 129832250: proteasome subunit alpha type-6-like [K02730; EC 3.4.25.1]
* 129814001: proteasome subunit alpha type-7-like isoform X1 [K02731; EC 3.4.25.1]
* 129824123: proteasome subunit alpha type-7 [K02731; EC 3.4.25.1]
* 129830387: proteasome subunit alpha type-7-like [K02731; EC 3.4.25.1]
* 129844843: proteasome subunit alpha type-7-like isoform X1 [K02731; EC 3.4.25.1]
* 129855466: proteasome subunit alpha type-7-like [K02731; EC 3.4.25.1]
* psma8 (129869562): (RefSeq) proteasome subunit alpha-type 8 [K02731; EC 3.4.25.1]
* 129828844: proteasome subunit beta type-1-B [K02732; EC 3.4.25.1]
* 129863515: proteasome subunit beta type-1-B-like [K02732; EC 3.4.25.1]
* 129819652: proteasome subunit beta type-2-like [K02734; EC 3.4.25.1]
* 129831328: proteasome subunit beta type-2-like isoform X1 [K02734; EC 3.4.25.1]
* 129837619: proteasome subunit beta type-3 [K02735; EC 3.4.25.1]
* 129839811: proteasome subunit beta type-3 [K02735; EC 3.4.25.1]
* 129819806: proteasome subunit beta type-4-like [K02736; EC 3.4.25.1]
* 129831181: proteasome subunit beta type-4-like isoform X1 [K02736; EC 3.4.25.1]
* 129814538: proteasome subunit beta type-5-like [K02737; EC 3.4.25.1]
* 129855363: proteasome subunit beta type-5-like [K02737; EC 3.4.25.1]
* 129869648: proteasome subunit beta type-5-like [K02737; EC 3.4.25.1]
* 129819744: proteasome subunit beta type-6-B like protein-like [K02738; EC 3.4.25.1]
* psmb12 (129831239): (RefSeq) proteasome 20S subunit beta 12 [K02738; EC 3.4.25.1]
* psmb6 (129835638): (RefSeq) proteasome subunit beta type-6 [K02738; EC 3.4.25.1]
* 129863442: proteasome subunit beta type-6-like [K02738; EC 3.4.25.1]
* 129868978: proteasome subunit beta type-6-like [K02738; EC 3.4.25.1]
* 129818957: proteasome subunit beta type-7-like [K02739; EC 3.4.25.1]
* 129819742: proteasome subunit beta type-7-like [K02739; EC 3.4.25.1]
* 129831218: proteasome subunit beta type-7-like [K02739; EC 3.4.25.1]
* 129831237: proteasome subunit beta type-7-like [K02739; EC 3.4.25.1]
* 129863647: proteasome subunit beta type-7-like [K02739; EC 3.4.25.1]
* 129819743: proteasome subunit beta type-8-like [K02740; EC 3.4.25.1]
* psmb8a (129831238): (RefSeq) proteasome subunit beta type-8 isoform X1 [K02740; EC 3.4.25.1]
* 129819745: proteasome subunit beta type-9 [K02741; EC 3.4.25.1]
* psmb9a (129831234): (RefSeq) proteasome subunit beta type-9 [K02741; EC 3.4.25.1]
* psmd8 (129831743): 26S proteasome regulatory subunit N12 [K03031]
* 129811081: 26S proteasome regulatory subunit N2 [K03032]
* psmd1 (129867461): 26S proteasome regulatory subunit N2 [K03032]
* 129832888: 26S proteasome non-ATPase regulatory subunit 3-like [K03033]
* 129838328: 26S proteasome non-ATPase regulatory subunit 12-like [K03035]
* 129839434: 26S proteasome non-ATPase regulatory subunit 12 [K03035]
* 129815118: 26S proteasome non-ATPase regulatory subunit 6 isoform X1 [K03037]
* 129834451: 26S proteasome non-ATPase regulatory subunit 7 [K03038]
* 129866946: 26S proteasome non-ATPase regulatory subunit 7-like [K03038]
* psmc2 (129838618): 26S proteasome regulatory subunit T1 [K03061]
* 129825469: 26S proteasome regulatory subunit 4-like [K03062]
* 129837193: 26S proteasome regulatory subunit T3 [K03063]
* psmc4 (129857428): 26S proteasome regulatory subunit T3 [K03063]
* 129811827: 26S proteasome regulatory subunit 10B [K03064]
* psmc3 (129854081): 26S proteasome regulatory subunit T5 [K03065]
* 129848983: interferon gamma [K04687]
* 129860745: 26S proteasome regulatory subunit N13 [K06691]
* adrm1 (129861347): 26S proteasome regulatory subunit N13 [K06691]
* psmf1 (129814809): proteasome inhibitor subunit 1 (PI31) [K06700]
* sem1 (129820177): 26 proteasome complex subunit DSS1 [K10881]
* 129830842: 26 proteasome complex subunit DSS1 [K10881]
* 129869299: proteasome subunit beta type-11-like [K11598; EC 3.4.25.1]
